# Cell wall organisation > cutin and suberin > cuticular lipid formation

Organism: Allium sativum
Source: MapMan bin assignment (PLAZA 5.0)

Cell wall organisation > cutin and suberin > cuticular lipid formation > fatty acyl omega-hydroxylase (CYP86A) (3):
Asa3G04473 Asa7G00307 Asa7G04510

Cell wall organisation > cutin and suberin > cuticular lipid formation > very-long-chain fatty acyl omega-hydroxylase (CYP86B) (2):
Asa7G06607, Asa7G06822

Cell wall organisation > cutin and suberin > cuticular lipid formation > omega-hydroxy fatty acyl dehydrogenase (2):
- Asa5G01772
- Asa8G01859

Cell wall organisation > cutin and suberin > cuticular lipid formation > monoacylglyceryl ester monomer biosynthesis (5):
- Asa6G03851
- Asa2G02079
- Asa2G03809
- Asa6G01223
- Asa7G00022

Cell wall organisation > cutin and suberin > cuticular lipid formation > acyl-reduction pathway (5):
- Asa3G04109
- Asa5G05468
- Asa5G05465
- Asa5G05473
- Asa0G05224

Cell wall organisation > cutin and suberin > cuticular lipid formation > alkane-forming pathway (30):
- Asa1G02294
- Asa1G02298
- Asa1G04547
- Asa2G00400
- Asa3G00069
- Asa3G02933
- Asa3G04859
- Asa4G01777
- Asa4G02596
- Asa4G03370
- Asa4G04587
- Asa5G01109
- Asa5G02298
- Asa5G03252
- Asa5G05280
- Asa5G05605
- Asa6G00751
- Asa6G06015
- Asa6G06828
- Asa7G00989
- Asa7G01685
- Asa7G01687
- Asa7G01702
- Asa7G01705
- Asa7G02222
- Asa7G02856
- Asa7G02928
- Asa7G04515
- Asa8G02606
- Asa8G04413

Identifier: 21.9.1
Parent bin: Cell wall organisation > cutin and suberin
Child terms with annotated genes: Cell wall organisation > cutin and suberin > cuticular lipid formation > fatty acyl omega-hydroxylase (CYP86A) (3); Cell wall organisation > cutin and suberin > cuticular lipid formation > very-long-chain fatty acyl omega-hydroxylase (CYP86B) (2); Cell wall organisation > cutin and suberin > cuticular lipid formation > omega-hydroxy fatty acyl dehydrogenase (2); Cell wall organisation > cutin and suberin > cuticular lipid formation > monoacylglyceryl ester monomer biosynthesis (5); Cell wall organisation > cutin and suberin > cuticular lipid formation > acyl-reduction pathway (5); Cell wall organisation > cutin and suberin > cuticular lipid formation > alkane-forming pathway (30)
